Gluconeogenesis in Arcticibacterium luteifluviistationis

Class: Carbohydrate biosynthesis. Proteins placed by automatic annotation (unreviewed entries).

Member: glucose-6-phosphate isomerase (EC 5.3.1.9). Genes: pgi (DJ013_03045, A0A2Z4G7X3)
  alpha-D-glucose 6-phosphate = beta-D-fructose 6-phosphate [RHEA:11816]
Member: triose-phosphate isomerase (EC 5.3.1.1). Genes: tpiA (DJ013_15620, A0A2Z4GEQ9)
  D-glyceraldehyde 3-phosphate = dihydroxyacetone phosphate [RHEA:18585]
Member: pyruvate carboxylase (EC 6.4.1.1). Genes: DJ013_16410 (A0A2Z4GFB9)
  hydrogencarbonate + pyruvate + ATP = oxaloacetate + ADP + phosphate + H(+) [RHEA:20844]
